A KEGG organism pathway
Organism: Rufibacter radiotolerans (Prokaryotes > Bacteria > Bacteroidota > Rufibacter)
Genes are placed on KEGG's reference pathway by orthology. The organism may not use every step.
Only part of this genome's gene assignments is listed here.

Genes
- TH63_09850: 6-phosphofructokinase [K00850; EC 2.7.1.11]
- TH63_08815: polyphosphate kinase [K00937; EC 2.7.4.1]
- TH63_15275: hypothetical protein [K00937; EC 2.7.4.1]
- TH63_07955: polynucleotide phosphorylase [K00962; EC 2.7.7.8]
- TH63_03475: tRNA nucleotidyltransferase [K00970; EC 2.7.7.19]
- eno (TH63_01245): enolase [K01689; EC 4.2.1.11]
- TH63_02505: ATP-dependent DNA helicase RecQ [K03654; EC 5.6.2.4]
- TH63_08420: ATP-dependent DNA helicase RecQ [K03654; EC 5.6.2.4]
- TH63_10275: ATP-dependent DNA helicase RecQ [K03654; EC 5.6.2.4]
- TH63_03270: molecular chaperone DnaK [K04043]
- groEL (TH63_06765): molecular chaperone GroEL [K04077; EC 5.6.1.7]
- TH63_08355: RNA helicase [K05592; EC 5.6.2.7]
- TH63_03720: RNA helicase [K11927; EC 5.6.2.7]
- TH63_06365: RNA helicase [K11927; EC 5.6.2.7]
- TH63_11130: DEAD/DEAH box helicase [K11927; EC 5.6.2.7]
- TH63_16770: DEAD/DEAH box helicase [K11927; EC 5.6.2.7]
- TH63_19640: DEAD/DEAH box helicase [K11927; EC 5.6.2.7]
- TH63_14380: ribonuclease [K18682; EC 3.1.-.-]

The pathway described above: RNA degradation - Rufibacter radiotolerans
KEGG pathway ruf03018
Class: Genetic Information Processing > Folding, sorting and degradation
